Pathway: D-Amino acid metabolism - Hyla sarda (Sardinian treefrog)
KEGG pathway hsq00470
Organism: Hyla sarda (Sardinian treefrog) (Eukaryotes > Animals > Amphibians > Anura)
Genes are placed on KEGG's reference pathway by orthology. The organism may not use every step.
Only part of this genome's gene assignments is listed here.
Class: Metabolism > Metabolism of other amino acids

Reactions:
- cis-4-Hydroxy-D-proline => 1-Pyrroline-4-hydroxy-2-carboxylate. cis-4-Hydroxy-D-proline + Oxygen <=> 1-Pyrroline-4-hydroxy-2-carboxylate + Hydrogen peroxide (R04221, EC 1.4.3.3). Catalysed by D-amino-acid oxidase: DAO (130280693).
- D-Ornithine => 5-Amino-2-oxopentanoic acid. D-Ornithine + H2O + Oxygen <=> 5-Amino-2-oxopentanoic acid + Ammonia + Hydrogen peroxide (R02457, EC 1.4.3.3). Catalysed by D-amino-acid oxidase: DAO.
- D-Arginine => 5-Guanidino-2-oxopentanoate. D-Arginine + H2O + Oxygen <=> 5-Guanidino-2-oxopentanoate + Ammonia + Hydrogen peroxide (R02923, EC 1.4.3.3). Catalysed by D-amino-acid oxidase: DAO.
- L-Serine <=> D-Serine (R00589, EC 5.1.1.18). Catalysed by serine racemase: SRR (130356786).
- D-Proline => 1-Pyrroline-2-carboxylate. D-Proline + Oxygen <=> 1-Pyrroline-2-carboxylate + Hydrogen peroxide (R02894, EC 1.4.3.3). Catalysed by D-amino-acid oxidase: DAO.
